One subsystem of Paraburkholderia_fungorum_MAG_05_testmultiplegenomes (TheMEMOLab/SalmonMicrobialGenomeAtlas_SMGA), a genome-scale metabolic model of Paraburkholderia fungorum: 74 reactions and 84 genes.
The model file names no subsystems; reactions are grouped by the subsystem or pathway that their identifiers have in BiGG, VMH, KEGG or MetaCyc, so a group may be only a fragment of its pathway.

reaction | equation | compartment | EC | gene rule | PMID
ATP diphosphate lyase cyclizing 3 5 cyclic AMP forming | ATP -> H+ + Diphosphate + CAMP | cytosol | 4.6.1.1 | Paraburkholderia_fungorum_MAG_05__testmultiplegenomes.RAST.CDS.1054 or Paraburkholderia_fungorum_MAG_05__testmultiplegenomes.RAST.CDS.3333 or Paraburkholderia_fungorum_MAG_05__testmultiplegenomes.RAST.CDS.4740 or Paraburkholderia_fungorum_MAG_05__testmultiplegenomes.RAST.CDS.1246 | -
adenosine 3 5 phosphate 5 nucleotidohydrolase | H2O + CAMP <-> H+ + AMP | cytosol | 3.1.4.17, 3.1.4.53 | Paraburkholderia_fungorum_MAG_05__testmultiplegenomes.RAST.CDS.2439 or Paraburkholderia_fungorum_MAG_05__testmultiplegenomes.RAST.CDS.3055 | -
P1 P4 bis5 adenosyl tetraphosphate nucleotidebisphosphohydrolase | H2O + P1,P4-Bis(5'-adenosyl) tetraphosphate -> 2 ADP | cytosol | 3.6.1.41 | Paraburkholderia_fungorum_MAG_05__testmultiplegenomes.RAST.CDS.2933 | -
ATP AMP phosphotransferase | ATP + H+ + AMP <-> 2 ADP | cytosol | 2.7.4.3 | Paraburkholderia_fungorum_MAG_05__testmultiplegenomes.RAST.CDS.5063 | -
AMP phosphoribohydrolase | H2O + AMP <-> Adenine + Alpha-D-Ribose 5-phosphate | cytosol | 3.2.2.4 | Paraburkholderia_fungorum_MAG_05__testmultiplegenomes.RAST.CDS.2227 | -
AMP diphosphate phospho D ribosyltransferase | Adenine + 5-Phospho-alpha-D-ribose 1-diphosphate -> H+ + Diphosphate + AMP | cytosol | 2.4.2.7, 2.4.2.8 | Paraburkholderia_fungorum_MAG_05__testmultiplegenomes.RAST.CDS.8226 | -
Adenine aminohydrolase | H2O + H+ + Adenine -> Ammonium + Hypoxanthine | cytosol | 3.5.4.2 | Paraburkholderia_fungorum_MAG_05__testmultiplegenomes.RAST.CDS.581 | -
IMP diphosphate phospho D ribosyltransferase | 5-Phospho-alpha-D-ribose 1-diphosphate + Hypoxanthine -> H+ + Diphosphate + IMP | cytosol | 2.4.2.8 | Paraburkholderia_fungorum_MAG_05__testmultiplegenomes.RAST.CDS.3418 | -
Inosine 5 monophosphate phosphohydrolase | H2O + IMP -> Phosphate + Inosine | cytosol | 3.1.3.5, 3.1.3.99 | Paraburkholderia_fungorum_MAG_05__testmultiplegenomes.RAST.CDS.8044 or Paraburkholderia_fungorum_MAG_05__testmultiplegenomes.RAST.CDS.8629 or Paraburkholderia_fungorum_MAG_05__testmultiplegenomes.RAST.CDS.4480 | -
Inosine ribohydrolase | H2O + Inosine <-> D-Ribose + Hypoxanthine | cytosol | 3.2.2.1, 3.2.2.2, 3.2.2.8 | Paraburkholderia_fungorum_MAG_05__testmultiplegenomes.RAST.CDS.1776 or Paraburkholderia_fungorum_MAG_05__testmultiplegenomes.RAST.CDS.4270 or Paraburkholderia_fungorum_MAG_05__testmultiplegenomes.RAST.CDS.6125 or Paraburkholderia_fungorum_MAG_05__testmultiplegenomes.RAST.CDS.5753 | -
hypoxanthine NAD plus oxidoreductase | H2O + NAD+ + Hypoxanthine <-> H+ + NADH + Xanthine | cytosol | 1.17.1.4 | (Paraburkholderia_fungorum_MAG_05__testmultiplegenomes.RAST.CDS.4175 or Paraburkholderia_fungorum_MAG_05__testmultiplegenomes.RAST.CDS.5483) or Paraburkholderia_fungorum_MAG_05__testmultiplegenomes.RAST.CDS.7348 or (Paraburkholderia_fungorum_MAG_05__testmultiplegenomes.RAST.CDS.4176 or Paraburkholderia_fungorum_MAG_05__testmultiplegenomes.RAST.CDS.5484) or (Paraburkholderia_fungorum_MAG_05__testmultiplegenomes.RAST.CDS.5484 or Paraburkholderia_fungorum_MAG_05__testmultiplegenomes.RAST.CDS.4176) | -
xanthine NAD plus oxidoreductase | H2O + NAD+ + Xanthine -> H+ + NADH + Urate | cytosol | 1.1.1.204, 1.17.1.4 | Paraburkholderia_fungorum_MAG_05__testmultiplegenomes.RAST.CDS.7348 or ((Paraburkholderia_fungorum_MAG_05__testmultiplegenomes.RAST.CDS.5484 or Paraburkholderia_fungorum_MAG_05__testmultiplegenomes.RAST.CDS.4176) and (Paraburkholderia_fungorum_MAG_05__testmultiplegenomes.RAST.CDS.4175 or Paraburkholderia_fungorum_MAG_05__testmultiplegenomes.RAST.CDS.5483) and (Paraburkholderia_fungorum_MAG_05__testmultiplegenomes.RAST.CDS.5484 or Paraburkholderia_fungorum_MAG_05__testmultiplegenomes.RAST.CDS.4176)) | -
XMP pyrophosphate phosphoribosyltransferase | 5-Phospho-alpha-D-ribose 1-diphosphate + Xanthine -> H+ + Diphosphate + Xanthosine 5'-phosphate | cytosol | 2.4.2.22, 2.4.2.8 | Paraburkholderia_fungorum_MAG_05__testmultiplegenomes.RAST.CDS.2672 | -
IMP NAD plus oxidoreductase | H2O + NAD+ + IMP <-> H+ + NADH + Xanthosine 5'-phosphate | cytosol | 1.1.1.205 | Paraburkholderia_fungorum_MAG_05__testmultiplegenomes.RAST.CDS.702 | -
Xanthosine 5 phosphate L glutamine amido ligase AMP forming | ATP + H2O + L-Glutamine + Xanthosine 5'-phosphate -> 3 H+ + Diphosphate + L-Glutamate + AMP + GMP | cytosol | 6.3.5.2 | Paraburkholderia_fungorum_MAG_05__testmultiplegenomes.RAST.CDS.700 or Paraburkholderia_fungorum_MAG_05__testmultiplegenomes.RAST.CDS.700 | -
ATP GMP phosphotransferase | ATP + H+ + GMP <-> ADP + GDP | cytosol | 2.7.4.8 | Paraburkholderia_fungorum_MAG_05__testmultiplegenomes.RAST.CDS.4130 | -
Guanosine 5 monophosphate phosphohydrolase | H2O + GMP -> Phosphate + Guanosine | cytosol | 3.1.3.5 | Paraburkholderia_fungorum_MAG_05__testmultiplegenomes.RAST.CDS.8044 or Paraburkholderia_fungorum_MAG_05__testmultiplegenomes.RAST.CDS.8629 or Paraburkholderia_fungorum_MAG_05__testmultiplegenomes.RAST.CDS.4480 | -
Guanosine ribohydrolase | H2O + Guanosine <-> D-Ribose + Guanine | cytosol | 3.2.2.1, 3.2.2.8 | Paraburkholderia_fungorum_MAG_05__testmultiplegenomes.RAST.CDS.6125 or Paraburkholderia_fungorum_MAG_05__testmultiplegenomes.RAST.CDS.5753 or Paraburkholderia_fungorum_MAG_05__testmultiplegenomes.RAST.CDS.4270 or Paraburkholderia_fungorum_MAG_05__testmultiplegenomes.RAST.CDS.1776 | -
GMP diphosphate 5 phospho alpha D ribosyltransferase | 5-Phospho-alpha-D-ribose 1-diphosphate + Guanine -> H+ + Diphosphate + GMP | cytosol | 2.4.2.22, 2.4.2.7, 2.4.2.8 | Paraburkholderia_fungorum_MAG_05__testmultiplegenomes.RAST.CDS.3418 or Paraburkholderia_fungorum_MAG_05__testmultiplegenomes.RAST.CDS.2672 | -
Guanine aminohydrolase | H2O + H+ + Guanine -> Ammonium + Xanthine | cytosol | 3.5.4.3 | Paraburkholderia_fungorum_MAG_05__testmultiplegenomes.RAST.CDS.4172 or Paraburkholderia_fungorum_MAG_05__testmultiplegenomes.RAST.CDS.552 | -
Xanthosine ribohydrolase | H2O + Xanthosine <-> D-Ribose + Xanthine | cytosol | 3.2.2.1, 3.2.2.8 | Paraburkholderia_fungorum_MAG_05__testmultiplegenomes.RAST.CDS.4270 or Paraburkholderia_fungorum_MAG_05__testmultiplegenomes.RAST.CDS.1776 or Paraburkholderia_fungorum_MAG_05__testmultiplegenomes.RAST.CDS.6125 or Paraburkholderia_fungorum_MAG_05__testmultiplegenomes.RAST.CDS.5753 | -
Xanthosine 5 phosphate phosphohydrolase | H2O + Xanthosine 5'-phosphate -> Phosphate + Xanthosine | cytosol | 3.1.3.5 | Paraburkholderia_fungorum_MAG_05__testmultiplegenomes.RAST.CDS.8044 or Paraburkholderia_fungorum_MAG_05__testmultiplegenomes.RAST.CDS.8629 or Paraburkholderia_fungorum_MAG_05__testmultiplegenomes.RAST.CDS.4480 | -
IMP 1 2 hydrolase decyclizing | H2O + IMP <-> 5-Formamido-1-(5-phospho-D-ribosyl)imidazole-4-carboxamide | cytosol | 2.1.2.3, 3.5.4.10 | Paraburkholderia_fungorum_MAG_05__testmultiplegenomes.RAST.CDS.3193 | -
10 Formyltetrahydrofolate 5 phosphoribosyl 5 amino 4 imidazolecarboxamide formyltransferase | 10-Formyltetrahydrofolate + 5-Amino-1-(5-Phospho-D-ribosyl)imidazole-4-carboxamide <-> 5,6,7,8-Tetrahydrofolate + 5-Formamido-1-(5-phospho-D-ribosyl)imidazole-4-carboxamide | cytosol | 2.1.2.3 | Paraburkholderia_fungorum_MAG_05__testmultiplegenomes.RAST.CDS.3193 | -
10 Formyltetrahydrofolate 5 phosphoribosylglycinamide formyltransferase | 10-Formyltetrahydrofolate + N1-(5-Phospho-D-ribosyl)glycinamide <-> H+ + 5,6,7,8-Tetrahydrofolate + N2-Formyl-N1-(5-phospho-D-ribosyl)glycinamide | cytosol | 2.1.2.2 | Paraburkholderia_fungorum_MAG_05__testmultiplegenomes.RAST.CDS.5011 | -
5 Phosphoribosylformylglycinamide L glutamine amido ligase ADP forming | ATP + H2O + L-Glutamine + N2-Formyl-N1-(5-phospho-D-ribosyl)glycinamide -> H+ + ADP + Phosphate + L-Glutamate + 2-(Formamido)-N1-(5-phospho-D-ribosyl)acetamidine | cytosol | 6.3.5.3 | (Paraburkholderia_fungorum_MAG_05__testmultiplegenomes.RAST.CDS.2868 or Paraburkholderia_fungorum_MAG_05__testmultiplegenomes.RAST.CDS.3581 or Paraburkholderia_fungorum_MAG_05__testmultiplegenomes.RAST.CDS.8963) and Paraburkholderia_fungorum_MAG_05__testmultiplegenomes.RAST.CDS.8963 | -
2 Formamido N1 5 phosphoribosylacetamidine cyclo ligase ADP forming | ATP + 2-(Formamido)-N1-(5-phospho-D-ribosyl)acetamidine -> H+ + ADP + Phosphate + 5-amino-1-(5-phospho-D-ribosyl)imidazole | cytosol | 6.3.3.1 | Paraburkholderia_fungorum_MAG_05__testmultiplegenomes.RAST.CDS.6216 | -
5 amino 1 5 phospho D ribosylimidazole carbon dioxide ligase ADP forming | ATP + Bicarbonate + 5-amino-1-(5-phospho-D-ribosyl)imidazole -> H+ + ADP + Phosphate + 5-phosphoribosyl-5-carboxyaminoimidazole | cytosol | 6.3.4.18 | Paraburkholderia_fungorum_MAG_05__testmultiplegenomes.RAST.CDS.3274 | -
5 carboxyamino 1 5 phospho D ribosylimidazole carboxymutase | 5-phosphoribosyl-5-carboxyaminoimidazole <-> 5-amino-1-(5-phospho-D-ribosyl)imidazole-4-carboxylate | cytosol | 5.4.99.18 | Paraburkholderia_fungorum_MAG_05__testmultiplegenomes.RAST.CDS.3273 | -
1 5 Phosphoribosyl 5 amino 4 carboxyimidazole L aspartate ligase ADP forming | ATP + L-Aspartate + 5-amino-1-(5-phospho-D-ribosyl)imidazole-4-carboxylate -> H+ + ADP + Phosphate + (S)-2-[5-Amino-1-(5-phospho-D-ribosyl)imidazole-4-carboxamido]succinate | cytosol | 6.3.2.6 | Paraburkholderia_fungorum_MAG_05__testmultiplegenomes.RAST.CDS.3272 | -
1 5 Phosphoribosyl 5 amino 4 N succinocarboxamide imidazole AMP lyase | (S)-2-[5-Amino-1-(5-phospho-D-ribosyl)imidazole-4-carboxamido]succinate <-> H+ + Fumarate + 5-Amino-1-(5-Phospho-D-ribosyl)imidazole-4-carboxamide | cytosol | 4.3.2.2 | Paraburkholderia_fungorum_MAG_05__testmultiplegenomes.RAST.CDS.3162 or Paraburkholderia_fungorum_MAG_05__testmultiplegenomes.RAST.CDS.6010 | -
1 5 Phosphoribosyl 5 amino 4 imidazolecarboxamide pyrophosphate phosphoribosyltransferase | H+ + Diphosphate + 5-Amino-1-(5-Phospho-D-ribosyl)imidazole-4-carboxamide <-> 5-Phospho-alpha-D-ribose 1-diphosphate + 5a4icamide | cytosol | 2.4.2.7 | Paraburkholderia_fungorum_MAG_05__testmultiplegenomes.RAST.CDS.8226 | -
5 phosphoribosylamine diphosphate phospho alpha D ribosyltransferase glutamate amidating | H2O + L-Glutamine + 5-Phospho-alpha-D-ribose 1-diphosphate -> H+ + Diphosphate + L-Glutamate + 5-Phospho-beta-D-ribosylamine | cytosol | 2.4.2.14 | Paraburkholderia_fungorum_MAG_05__testmultiplegenomes.RAST.CDS.2269 | -
5 Phospho D ribosylamine glycine ligase ADP forming | ATP + Glycine + 5-Phospho-beta-D-ribosylamine -> H+ + ADP + Phosphate + N1-(5-Phospho-D-ribosyl)glycinamide | cytosol | 6.3.4.13 | Paraburkholderia_fungorum_MAG_05__testmultiplegenomes.RAST.CDS.8380 | -
N6 1 2 dicarboxyethylAMP AMP lyase fumarate forming | N6-(1,2-Dicarboxyethyl)-AMP <-> AMP + Fumarate | cytosol | 4.3.2.2 | (Paraburkholderia_fungorum_MAG_05__testmultiplegenomes.RAST.CDS.6010 or Paraburkholderia_fungorum_MAG_05__testmultiplegenomes.RAST.CDS.3162) or Paraburkholderia_fungorum_MAG_05__testmultiplegenomes.RAST.CDS.3162 | -
IMP L aspartate ligase GDP forming | GTP + L-Aspartate + IMP -> 2 H+ + Phosphate + GDP + N6-(1,2-Dicarboxyethyl)-AMP | cytosol | 6.3.4.4 | Paraburkholderia_fungorum_MAG_05__testmultiplegenomes.RAST.CDS.2671 or Paraburkholderia_fungorum_MAG_05__testmultiplegenomes.RAST.CDS.4671 | -
Adenosine 5 monophosphate phosphohydrolase | H2O + AMP -> Phosphate + Adenosine | cytosol | 3.1.3.5 | Paraburkholderia_fungorum_MAG_05__testmultiplegenomes.RAST.CDS.8044 or Paraburkholderia_fungorum_MAG_05__testmultiplegenomes.RAST.CDS.8629 | -
Adenosine aminohydrolase | H2O + H+ + Adenosine -> Ammonium + Inosine | cytosol | 3.5.4.4 | Paraburkholderia_fungorum_MAG_05__testmultiplegenomes.RAST.CDS.1773 or Paraburkholderia_fungorum_MAG_05__testmultiplegenomes.RAST.CDS.4173 | -
ATP GDP phosphotransferase | ATP + GDP <-> ADP + GTP | cytosol | 2.7.4.6 | Paraburkholderia_fungorum_MAG_05__testmultiplegenomes.RAST.CDS.2656 | -
GTP phosphohydrolase | H2O + GTP -> H+ + Phosphate + GDP | cytosol | 3.6.1.15, 3.6.1.5, 3.6.5.1 | Paraburkholderia_fungorum_MAG_05__testmultiplegenomes.RAST.CDS.4351 | -
guanosine 3 5 bisdiphosphate 3 diphosphohydrolase | H2O + Guanosine 3',5'-bis(diphosphate) -> Diphosphate + GDP | cytosol | 3.1.7.2 | Paraburkholderia_fungorum_MAG_05__testmultiplegenomes.RAST.CDS.4132 | -
ATP GTP 3 diphosphotransferase | ATP + GTP -> 2 H+ + AMP + Guanosine 3'-diphosphate 5'-triphosphate | cytosol | 2.7.6.5 | Paraburkholderia_fungorum_MAG_05__testmultiplegenomes.RAST.CDS.2330 or Paraburkholderia_fungorum_MAG_05__testmultiplegenomes.RAST.CDS.4132 | -
GTP pyruvate 2 O phosphotransferase | Pyruvate + GTP -> H+ + Phosphoenolpyruvate + GDP | cytosol | 2.7.1.40 | Paraburkholderia_fungorum_MAG_05__testmultiplegenomes.RAST.CDS.2030 or Paraburkholderia_fungorum_MAG_05__testmultiplegenomes.RAST.CDS.3270 | -
dATP pyruvate 2 O phosphotransferase | Pyruvate + DATP <-> H+ + Phosphoenolpyruvate + DADP | cytosol | 2.7.1.40 | Paraburkholderia_fungorum_MAG_05__testmultiplegenomes.RAST.CDS.2030 or Paraburkholderia_fungorum_MAG_05__testmultiplegenomes.RAST.CDS.3270 | -
ATP dADP phosphotransferase | ATP + DADP <-> ADP + DATP | cytosol | 2.7.4.6 | Paraburkholderia_fungorum_MAG_05__testmultiplegenomes.RAST.CDS.2656 | -
ATP dAMP phosphotransferase | ATP + H+ + DAMP <-> ADP + DADP | cytosol | 2.7.4.11, 2.7.4.3 | Paraburkholderia_fungorum_MAG_05__testmultiplegenomes.RAST.CDS.5063 | -
dGTP pyruvate 2 O phosphotransferase | Pyruvate + DGTP <-> H+ + Phosphoenolpyruvate + DGDP | cytosol | 2.7.1.40 | Paraburkholderia_fungorum_MAG_05__testmultiplegenomes.RAST.CDS.3270 or Paraburkholderia_fungorum_MAG_05__testmultiplegenomes.RAST.CDS.2030 | -
ATP dGDP phosphotransferase | ATP + DGDP <-> ADP + DGTP | cytosol | 2.7.4.6 | Paraburkholderia_fungorum_MAG_05__testmultiplegenomes.RAST.CDS.2656 | -
ATP dGMP phosphotransferase | ATP + H+ + DGMP <-> ADP + DGDP | cytosol | 2.7.4.12, 2.7.4.8 | Paraburkholderia_fungorum_MAG_05__testmultiplegenomes.RAST.CDS.4130 | -
ATP sulfate adenylyltransferase | ATP + Sulfate <-> Diphosphate + Adenosine 5'-phosphosulfate | cytosol | 2.7.7.4 | Paraburkholderia_fungorum_MAG_05__testmultiplegenomes.RAST.CDS.9415 or Paraburkholderia_fungorum_MAG_05__testmultiplegenomes.RAST.CDS.9414 | -
ATP adenylylsulfate 3 phosphotransferase | ATP + Adenosine 5'-phosphosulfate -> H+ + ADP + 3'-Phosphoadenylyl sulfate | cytosol | 2.7.1.25 | Paraburkholderia_fungorum_MAG_05__testmultiplegenomes.RAST.CDS.2923 or Paraburkholderia_fungorum_MAG_05__testmultiplegenomes.RAST.CDS.3596 | -
ATP IDP phosphotransferase | ATP + IDP <-> ADP + ITP | cytosol | 2.7.4.6 | Paraburkholderia_fungorum_MAG_05__testmultiplegenomes.RAST.CDS.2656 | -
Inosine 5 triphosphate pyrophosphohydrolase | H2O + ITP -> 2 H+ + Diphosphate + IMP | cytosol | 3.6.1.-, 3.6.1.19, 3.6.1.8 | Paraburkholderia_fungorum_MAG_05__testmultiplegenomes.RAST.CDS.4127 | -
ADP ribose ribophosphohydrolase | H2O + ADPribose -> 2 H+ + AMP + Alpha-D-Ribose 5-phosphate | cytosol | 3.6.1.-, 3.6.1.13, 3.6.1.21 | Paraburkholderia_fungorum_MAG_05__testmultiplegenomes.RAST.CDS.8318 | -
Allantoate amidinohydrolase | H2O + Allantoate <-> Urea + (-)-Ureidoglycolate | cytosol | 3.5.3.4 | Paraburkholderia_fungorum_MAG_05__testmultiplegenomes.RAST.CDS.3142 or Paraburkholderia_fungorum_MAG_05__testmultiplegenomes.RAST.CDS.559 | -
S ureidoglycolate urea lyase glyoxylate forming | (-)-Ureidoglycolate <-> Glyoxylate + Urea | cytosol | 4.3.2.3 | Paraburkholderia_fungorum_MAG_05__testmultiplegenomes.RAST.CDS.558 or Paraburkholderia_fungorum_MAG_05__testmultiplegenomes.RAST.CDS.4291 or Paraburkholderia_fungorum_MAG_05__testmultiplegenomes.RAST.CDS.3143 | -
Urea amidohydrolase | H2O + 2 H+ + Urea -> CO2 + 2 Ammonium | cytosol | 3.5.1.5 | ((Paraburkholderia_fungorum_MAG_05__testmultiplegenomes.RAST.CDS.1799 or Paraburkholderia_fungorum_MAG_05__testmultiplegenomes.RAST.CDS.7532) and Paraburkholderia_fungorum_MAG_05__testmultiplegenomes.RAST.CDS.1798 and (Paraburkholderia_fungorum_MAG_05__testmultiplegenomes.RAST.CDS.7530 or Paraburkholderia_fungorum_MAG_05__testmultiplegenomes.RAST.CDS.1790) and (Paraburkholderia_fungorum_MAG_05__testmultiplegenomes.RAST.CDS.7529 or Paraburkholderia_fungorum_MAG_05__testmultiplegenomes.RAST.CDS.1800)) or ((Paraburkholderia_fungorum_MAG_05__testmultiplegenomes.RAST.CDS.7528 or Paraburkholderia_fungorum_MAG_05__testmultiplegenomes.RAST.CDS.1797) and (Paraburkholderia_fungorum_MAG_05__testmultiplegenomes.RAST.CDS.1796 or Paraburkholderia_fungorum_MAG_05__testmultiplegenomes.RAST.CDS.7527) and Paraburkholderia_fungorum_MAG_05__testmultiplegenomes.RAST.CDS.1795) | -
XTP pyrophosphohydrolase | H2O + XTP -> 2 H+ + Diphosphate + Xanthosine 5'-phosphate | cytosol | 3.6.1.-, 3.6.1.19, 3.6.1.66 | Paraburkholderia_fungorum_MAG_05__testmultiplegenomes.RAST.CDS.4127 | -
ATP dIDP phosphotransferase | ATP + DIDP; 2'-deoxyinosine-5'-diphosphate(3-) <-> ADP + DITP(4-) | cytosol | 2.7.4.6 | Paraburkholderia_fungorum_MAG_05__testmultiplegenomes.RAST.CDS.2656 | -
2 Deoxyinosine 5 triphosphate pyrophosphohydrolase | H2O + DITP(4-) -> 2 H+ + Diphosphate + DIMP C10H12N4O7P | cytosol | 3.6.1.-, 3.6.1.19 | Paraburkholderia_fungorum_MAG_05__testmultiplegenomes.RAST.CDS.4127 | -
2 3 Cyclic AMP 3 nucleotidohydrolase | H2O + 2',3'-Cyclic AMP -> H+ + 3 AMP | cytosol | 3.1.4.16 | Paraburkholderia_fungorum_MAG_05__testmultiplegenomes.RAST.CDS.5776 | -
S plus Allantoin racemase | Allantoin <-> alltn_R | cytosol | 5.1.99.3 | Paraburkholderia_fungorum_MAG_05__testmultiplegenomes.RAST.CDS.563 | -
allantoin racemase | (S)-(+)-allantoin <-> alltn_R | cytosol | 5.1.99.3 | Paraburkholderia_fungorum_MAG_05__testmultiplegenomes.RAST.CDS.563 | -
2 3 Cyclic GMP 3 nucleotidohydrolase | H2O + 2',3'-Cyclic GMP -> H+ + Guanosine 3 phosphate | cytosol | 3.1.4.16 | Paraburkholderia_fungorum_MAG_05__testmultiplegenomes.RAST.CDS.5776 | -
5 hydroxyisourate amidohydrolase | H2O + 5-Hydroxyisourate -> H+ + 5hxudidzcba | cytosol | 3.5.2.17 | Paraburkholderia_fungorum_MAG_05__testmultiplegenomes.RAST.CDS.555 | -
R06605 | 5hxudidzcba -> CO2 + alltn_R | cytosol | - | unknown gene | -
RXN 6201x | H+ + 5hxudidzcba -> CO2 + (S)-(+)-allantoin | cytosol | 4.1.1.97 | Paraburkholderia_fungorum_MAG_05__testmultiplegenomes.RAST.CDS.560 | -
2 Deoxyadenosine 5 diphosphate oxidized thioredoxin 2 oxidoreductase | ADP + Reduced thioredoxin -> H2O + DADP + Oxidized thioredoxin | cytosol | 1.17.4.1 | Paraburkholderia_fungorum_MAG_05__testmultiplegenomes.RAST.CDS.3410 or Paraburkholderia_fungorum_MAG_05__testmultiplegenomes.RAST.CDS.3412 | -
2 Deoxyguanosine 5 diphosphate oxidized thioredoxin 2 oxidoreductase | GDP + Reduced thioredoxin -> H2O + DGDP + Oxidized thioredoxin | cytosol | 1.17.4.1 | Paraburkholderia_fungorum_MAG_05__testmultiplegenomes.RAST.CDS.438 or Paraburkholderia_fungorum_MAG_05__testmultiplegenomes.RAST.CDS.3410 or Paraburkholderia_fungorum_MAG_05__testmultiplegenomes.RAST.CDS.3412 | -
ATP deoxyguanosine 5 phosphotransferase | ATP + Deoxyguanosine -> H+ + ADP + DGMP | cytosol | 2.7.1.113 | Paraburkholderia_fungorum_MAG_05__testmultiplegenomes.RAST.CDS.6222 and Paraburkholderia_fungorum_MAG_05__testmultiplegenomes.RAST.CDS.6222 | -
2 Deoxyguanosine 5 monophosphate phosphohydrolase | H2O + DGMP -> Phosphate + Deoxyguanosine | cytosol | 3.1.3.5 | Paraburkholderia_fungorum_MAG_05__testmultiplegenomes.RAST.CDS.4480 or Paraburkholderia_fungorum_MAG_05__testmultiplegenomes.RAST.CDS.8044 or Paraburkholderia_fungorum_MAG_05__testmultiplegenomes.RAST.CDS.8629 | -
2 Deoxyadenosine 5 monophosphate phosphohydrolase | H2O + DAMP -> Phosphate + Deoxyadenosine | cytosol | 3.1.3.5 | Paraburkholderia_fungorum_MAG_05__testmultiplegenomes.RAST.CDS.8629 or Paraburkholderia_fungorum_MAG_05__testmultiplegenomes.RAST.CDS.8044 or Paraburkholderia_fungorum_MAG_05__testmultiplegenomes.RAST.CDS.4480 | -
ATP deoxyadenosine 5 phosphotransferase | ATP + Deoxyadenosine -> H+ + ADP + DAMP | cytosol | 2.7.1.76 | Paraburkholderia_fungorum_MAG_05__testmultiplegenomes.RAST.CDS.6222 and Paraburkholderia_fungorum_MAG_05__testmultiplegenomes.RAST.CDS.6222 | -
Deoxyadenosine aminohydrolase | H2O + H+ + Deoxyadenosine -> Ammonium + Deoxyinosine | cytosol | 3.5.4.4 | Paraburkholderia_fungorum_MAG_05__testmultiplegenomes.RAST.CDS.4173 or Paraburkholderia_fungorum_MAG_05__testmultiplegenomes.RAST.CDS.1773 | -

Genes: Paraburkholderia_fungorum_MAG_05__testmultiplegenomes.RAST.CDS.1054, Paraburkholderia_fungorum_MAG_05__testmultiplegenomes.RAST.CDS.3333, Paraburkholderia_fungorum_MAG_05__testmultiplegenomes.RAST.CDS.4740, Paraburkholderia_fungorum_MAG_05__testmultiplegenomes.RAST.CDS.1246, Paraburkholderia_fungorum_MAG_05__testmultiplegenomes.RAST.CDS.2933, Paraburkholderia_fungorum_MAG_05__testmultiplegenomes.RAST.CDS.5063, Paraburkholderia_fungorum_MAG_05__testmultiplegenomes.RAST.CDS.1799, Paraburkholderia_fungorum_MAG_05__testmultiplegenomes.RAST.CDS.7532, Paraburkholderia_fungorum_MAG_05__testmultiplegenomes.RAST.CDS.1798, Paraburkholderia_fungorum_MAG_05__testmultiplegenomes.RAST.CDS.7530, Paraburkholderia_fungorum_MAG_05__testmultiplegenomes.RAST.CDS.1790, Paraburkholderia_fungorum_MAG_05__testmultiplegenomes.RAST.CDS.7529, Paraburkholderia_fungorum_MAG_05__testmultiplegenomes.RAST.CDS.1800, Paraburkholderia_fungorum_MAG_05__testmultiplegenomes.RAST.CDS.7528, Paraburkholderia_fungorum_MAG_05__testmultiplegenomes.RAST.CDS.1797, Paraburkholderia_fungorum_MAG_05__testmultiplegenomes.RAST.CDS.1796, Paraburkholderia_fungorum_MAG_05__testmultiplegenomes.RAST.CDS.7527, Paraburkholderia_fungorum_MAG_05__testmultiplegenomes.RAST.CDS.1795, Paraburkholderia_fungorum_MAG_05__testmultiplegenomes.RAST.CDS.2227, Paraburkholderia_fungorum_MAG_05__testmultiplegenomes.RAST.CDS.8044, Paraburkholderia_fungorum_MAG_05__testmultiplegenomes.RAST.CDS.8629, Paraburkholderia_fungorum_MAG_05__testmultiplegenomes.RAST.CDS.8226, Paraburkholderia_fungorum_MAG_05__testmultiplegenomes.RAST.CDS.2439, Paraburkholderia_fungorum_MAG_05__testmultiplegenomes.RAST.CDS.3055, Paraburkholderia_fungorum_MAG_05__testmultiplegenomes.RAST.CDS.2656, Paraburkholderia_fungorum_MAG_05__testmultiplegenomes.RAST.CDS.4130, Paraburkholderia_fungorum_MAG_05__testmultiplegenomes.RAST.CDS.4351, Paraburkholderia_fungorum_MAG_05__testmultiplegenomes.RAST.CDS.4132, Paraburkholderia_fungorum_MAG_05__testmultiplegenomes.RAST.CDS.2330, Paraburkholderia_fungorum_MAG_05__testmultiplegenomes.RAST.CDS.2030, Paraburkholderia_fungorum_MAG_05__testmultiplegenomes.RAST.CDS.3270, Paraburkholderia_fungorum_MAG_05__testmultiplegenomes.RAST.CDS.2923, Paraburkholderia_fungorum_MAG_05__testmultiplegenomes.RAST.CDS.3596, Paraburkholderia_fungorum_MAG_05__testmultiplegenomes.RAST.CDS.9415, Paraburkholderia_fungorum_MAG_05__testmultiplegenomes.RAST.CDS.9414, Paraburkholderia_fungorum_MAG_05__testmultiplegenomes.RAST.CDS.4127, Paraburkholderia_fungorum_MAG_05__testmultiplegenomes.RAST.CDS.558, Paraburkholderia_fungorum_MAG_05__testmultiplegenomes.RAST.CDS.4291, Paraburkholderia_fungorum_MAG_05__testmultiplegenomes.RAST.CDS.3143, Paraburkholderia_fungorum_MAG_05__testmultiplegenomes.RAST.CDS.8318, Paraburkholderia_fungorum_MAG_05__testmultiplegenomes.RAST.CDS.2269, Paraburkholderia_fungorum_MAG_05__testmultiplegenomes.RAST.CDS.6010, Paraburkholderia_fungorum_MAG_05__testmultiplegenomes.RAST.CDS.3162, Paraburkholderia_fungorum_MAG_05__testmultiplegenomes.RAST.CDS.4480, Paraburkholderia_fungorum_MAG_05__testmultiplegenomes.RAST.CDS.3193, Paraburkholderia_fungorum_MAG_05__testmultiplegenomes.RAST.CDS.702, Paraburkholderia_fungorum_MAG_05__testmultiplegenomes.RAST.CDS.3418, Paraburkholderia_fungorum_MAG_05__testmultiplegenomes.RAST.CDS.2671, Paraburkholderia_fungorum_MAG_05__testmultiplegenomes.RAST.CDS.4671, Paraburkholderia_fungorum_MAG_05__testmultiplegenomes.RAST.CDS.2672, Paraburkholderia_fungorum_MAG_05__testmultiplegenomes.RAST.CDS.700, Paraburkholderia_fungorum_MAG_05__testmultiplegenomes.RAST.CDS.581, Paraburkholderia_fungorum_MAG_05__testmultiplegenomes.RAST.CDS.1773, Paraburkholderia_fungorum_MAG_05__testmultiplegenomes.RAST.CDS.4173, Paraburkholderia_fungorum_MAG_05__testmultiplegenomes.RAST.CDS.4172, Paraburkholderia_fungorum_MAG_05__testmultiplegenomes.RAST.CDS.552, Paraburkholderia_fungorum_MAG_05__testmultiplegenomes.RAST.CDS.6125, Paraburkholderia_fungorum_MAG_05__testmultiplegenomes.RAST.CDS.5753, Paraburkholderia_fungorum_MAG_05__testmultiplegenomes.RAST.CDS.4270, Paraburkholderia_fungorum_MAG_05__testmultiplegenomes.RAST.CDS.1776, Paraburkholderia_fungorum_MAG_05__testmultiplegenomes.RAST.CDS.4175, Paraburkholderia_fungorum_MAG_05__testmultiplegenomes.RAST.CDS.5483, Paraburkholderia_fungorum_MAG_05__testmultiplegenomes.RAST.CDS.7348, Paraburkholderia_fungorum_MAG_05__testmultiplegenomes.RAST.CDS.4176, Paraburkholderia_fungorum_MAG_05__testmultiplegenomes.RAST.CDS.5484, Paraburkholderia_fungorum_MAG_05__testmultiplegenomes.RAST.CDS.6222, Paraburkholderia_fungorum_MAG_05__testmultiplegenomes.RAST.CDS.3142, Paraburkholderia_fungorum_MAG_05__testmultiplegenomes.RAST.CDS.559, Paraburkholderia_fungorum_MAG_05__testmultiplegenomes.RAST.CDS.5776, Paraburkholderia_fungorum_MAG_05__testmultiplegenomes.RAST.CDS.563, Paraburkholderia_fungorum_MAG_05__testmultiplegenomes.RAST.CDS.8380, Paraburkholderia_fungorum_MAG_05__testmultiplegenomes.RAST.CDS.6216, Paraburkholderia_fungorum_MAG_05__testmultiplegenomes.RAST.CDS.5011, Paraburkholderia_fungorum_MAG_05__testmultiplegenomes.RAST.CDS.2868, Paraburkholderia_fungorum_MAG_05__testmultiplegenomes.RAST.CDS.3581, Paraburkholderia_fungorum_MAG_05__testmultiplegenomes.RAST.CDS.8963, Paraburkholderia_fungorum_MAG_05__testmultiplegenomes.RAST.CDS.3272, Paraburkholderia_fungorum_MAG_05__testmultiplegenomes.RAST.CDS.555, Paraburkholderia_fungorum_MAG_05__testmultiplegenomes.RAST.CDS.3274, Paraburkholderia_fungorum_MAG_05__testmultiplegenomes.RAST.CDS.3273, Paraburkholderia_fungorum_MAG_05__testmultiplegenomes.RAST.CDS.3410, Paraburkholderia_fungorum_MAG_05__testmultiplegenomes.RAST.CDS.3412, Paraburkholderia_fungorum_MAG_05__testmultiplegenomes.RAST.CDS.438, Paraburkholderia_fungorum_MAG_05__testmultiplegenomes.RAST.CDS.560

Subsystem: Purine metabolism